Valine, leucine and isoleucine degradation - Pseudomonas monteilii SB3078
KEGG pathway pmon00280
Organism: Pseudomonas monteilii SB3078 (Prokaryotes > Bacteria > other Gammaproteobacteria > Pseudomonas)
Genes are placed on KEGG's reference pathway by orthology. The organism may not use every step.
Class: Metabolism > Amino acid metabolism

Leucine degradation, leucine => acetoacetate + acetyl-CoA (module M00036, complete in this genome)
(1) L-Leucine <=> 4-Methyl-2-oxopentanoate. L-Leucine + 2-Oxoglutarate <=> 4-Methyl-2-oxopentanoate + L-Glutamate (R01090, EC 2.6.1.42). Catalysed by branched-chain amino acid aminotransferase: X969_11920.
(2) 4-Methyl-2-oxopentanoate + Enzyme N6-(lipoyl)lysine => [Dihydrolipoyllysine-residue (2-methylpropanoyl)transferase] S-(3-methylbutanoyl)dihydrolipoyllysine. 4-Methyl-2-oxopentanoate + Thiamin diphosphate <=> 3-Methyl-1-hydroxybutyl-ThPP + CO2 (R07601, EC 1.2.4.4). Catalysed by 2-oxoisovalerate dehydrogenase E1 component subunit alpha: X969_18285; 2-oxoisovalerate dehydrogenase E1 component subunit beta: X969_18290. Then: 3-Methyl-1-hydroxybutyl-ThPP + Enzyme N6-(lipoyl)lysine <=> [Dihydrolipoyllysine-residue (2-methylpropanoyl)transferase] S-(3-methylbutanoyl)dihydrolipoyllysine + Thiamin diphosphate (R07602, EC 1.2.4.4). Catalysed by 2-oxoisovalerate dehydrogenase E1 component subunit alpha: X969_18285; 2-oxoisovalerate dehydrogenase E1 component subunit beta: X969_18290.
(3) [Dihydrolipoyllysine-residue (2-methylpropanoyl)transferase] S-(3-methylbutanoyl)dihydrolipoyllysine => 3-Methylbutanoyl-CoA + Enzyme N6-(dihydrolipoyl)lysine. 3-Methylbutanoyl-CoA + Enzyme N6-(dihydrolipoyl)lysine <=> CoA + [Dihydrolipoyllysine-residue (2-methylpropanoyl)transferase] S-(3-methylbutanoyl)dihydrolipoyllysine (R04097, EC 2.3.1.168). Catalysed by 2-oxoisovalerate dehydrogenase E2 component (dihydrolipoyl transacylase): X969_18295.
(4) Enzyme N6-(dihydrolipoyl)lysine => Enzyme N6-(lipoyl)lysine. Enzyme N6-(dihydrolipoyl)lysine + NAD+ <=> Enzyme N6-(lipoyl)lysine + NADH + H+ (R07618, EC 1.8.1.4). Catalysed by dihydrolipoyl dehydrogenase: X969_25785, X969_17155, X969_18300.
(5) From the product of step 3: 3-Methylbutanoyl-CoA => 3-Methylcrotonyl-CoA. 3-Methylbutanoyl-CoA + FAD <=> 3-Methylcrotonyl-CoA + FADH2 (R04095, EC 1.3.8.4, 1.3.8.7). Catalysed by acyl-CoA dehydrogenase: X969_15810, X969_15355; isovaleryl-CoA dehydrogenase: X969_16540.
(6) 3-Methylcrotonyl-CoA => 3-Methylglutaconyl-CoA. ATP + 3-Methylcrotonyl-CoA + HCO3- <=> ADP + Orthophosphate + 3-Methylglutaconyl-CoA (R04138, EC 6.4.1.4). Catalysed by 3-methylcrotonyl-CoA carboxylase alpha subunit: X969_16555; 3-methylcrotonyl-CoA carboxylase beta subunit: X969_16545.
(7) 3-Methylglutaconyl-CoA <=> (S)-3-Hydroxy-3-methylglutaryl-CoA. (S)-3-Hydroxy-3-methylglutaryl-CoA <=> 3-Methylglutaconyl-CoA + H2O (R02085, EC 4.2.1.18). Catalysed by methylglutaconyl-CoA hydratase: X969_16550.
(8) (S)-3-Hydroxy-3-methylglutaryl-CoA => Acetoacetate. (S)-3-Hydroxy-3-methylglutaryl-CoA <=> Acetyl-CoA + Acetoacetate (R01360, EC 4.1.3.4). Catalysed by hydroxymethylglutaryl-CoA lyase: X969_14535.

Further reactions
- L-Leucine <=> 4-Methyl-2-oxopentanoate. L-Leucine + H2O + NAD+ <=> 4-Methyl-2-oxopentanoate + Ammonia + NADH + H+ (R01088, EC 1.4.1.9). Catalysed by leucine dehydrogenase: X969_21885.
- 3-Methyl-2-oxobutanoic acid + Thiamin diphosphate => 2-Methyl-1-hydroxypropyl-ThPP. 3-Methyl-2-oxobutanoic acid + Thiamin diphosphate <=> 2-Methyl-1-hydroxypropyl-ThPP + CO2 (R07599, EC 1.2.4.4). Catalysed by 2-oxoisovalerate dehydrogenase E1 component subunit alpha: X969_18285; 2-oxoisovalerate dehydrogenase E1 component subunit beta: X969_18290.
- 2-Methyl-1-hydroxypropyl-ThPP + Enzyme N6-(lipoyl)lysine <=> [Dihydrolipoyllysine-residue (2-methylpropanoyl)transferase] S-(2-methylpropanoyl)dihydrolipoyllysine + Thiamin diphosphate (R07600, EC 1.2.4.4). Catalysed by 2-oxoisovalerate dehydrogenase E1 component subunit alpha: X969_18285; 2-oxoisovalerate dehydrogenase E1 component subunit beta: X969_18290.
- (S)-3-Methyl-2-oxopentanoic acid + Thiamin diphosphate => 2-Methyl-1-hydroxybutyl-ThPP. (S)-3-Methyl-2-oxopentanoic acid + Thiamin diphosphate <=> 2-Methyl-1-hydroxybutyl-ThPP + CO2 (R07603, EC 1.2.4.4). Catalysed by 2-oxoisovalerate dehydrogenase E1 component subunit alpha: X969_18285; 2-oxoisovalerate dehydrogenase E1 component subunit beta: X969_18290.
- Enzyme N6-(lipoyl)lysine + 2-Methyl-1-hydroxybutyl-ThPP => [Dihydrolipoyllysine-residue (2-methylpropanoyl)transferase] S-(2-methylbutanoyl)dihydrolipoyllysine + Thiamin diphosphate. 2-Methyl-1-hydroxybutyl-ThPP + Enzyme N6-(lipoyl)lysine <=> [Dihydrolipoyllysine-residue (2-methylpropanoyl)transferase] S-(2-methylbutanoyl)dihydrolipoyllysine + Thiamin diphosphate (R07604, EC 1.2.4.4). Catalysed by 2-oxoisovalerate dehydrogenase E1 component subunit alpha: X969_18285; 2-oxoisovalerate dehydrogenase E1 component subunit beta: X969_18290.
- [Dihydrolipoyllysine-residue (2-methylpropanoyl)transferase] S-(2-methylbutanoyl)dihydrolipoyllysine => (S)-2-Methylbutanoyl-CoA + Enzyme N6-(dihydrolipoyl)lysine. (S)-2-Methylbutanoyl-CoA + Enzyme N6-(dihydrolipoyl)lysine <=> CoA + [Dihydrolipoyllysine-residue (2-methylpropanoyl)transferase] S-(2-methylbutanoyl)dihydrolipoyllysine (R03174, EC 2.3.1.168). Catalysed by 2-oxoisovalerate dehydrogenase E2 component (dihydrolipoyl transacylase): X969_18295.
- (S)-2-Methylbutanoyl-CoA => 2-Methylbut-2-enoyl-CoA. (S)-2-Methylbutanoyl-CoA + Acceptor <=> 2-Methylbut-2-enoyl-CoA + Reduced acceptor (R03172, EC 1.3.8.1, 1.3.8.7). Catalysed by butyryl-CoA dehydrogenase: X969_06975; acyl-CoA dehydrogenase: X969_15810, X969_15355.
- 2-Methylbut-2-enoyl-CoA => (2S,3S)-3-Hydroxy-2-methylbutanoyl-CoA. (2S,3S)-3-Hydroxy-2-methylbutanoyl-CoA <=> 2-Methylbut-2-enoyl-CoA + H2O (R04204, EC 4.2.1.17). Catalysed by enoyl-CoA hydratase: X969_12770, X969_06980; 3-hydroxyacyl-CoA dehydrogenase / enoyl-CoA hydratase / 3-hydroxybutyryl-CoA epimerase / enoyl-CoA isomerase: fadB (X969_06565).
- (2S,3S)-3-Hydroxy-2-methylbutanoyl-CoA <=> 2-Methylacetoacetyl-CoA. (2S,3S)-3-Hydroxy-2-methylbutanoyl-CoA + NAD+ <=> 2-Methylacetoacetyl-CoA + NADH + H+ (R04203, EC 1.1.1.35). Catalysed by 3-hydroxyacyl-CoA dehydrogenase / enoyl-CoA hydratase / 3-hydroxybutyryl-CoA epimerase / enoyl-CoA isomerase: fadB.
- 2-Methylacetoacetyl-CoA => Propanoyl-CoA + Acetyl-CoA. Propanoyl-CoA + Acetyl-CoA <=> CoA + 2-Methylacetoacetyl-CoA (R00927, EC 2.3.1.16). Catalysed by acetyl-CoA acyltransferase: fadA (X969_06570).
- Acetyl-CoA <=> Acetoacetyl-CoA. 2 Acetyl-CoA <=> CoA + Acetoacetyl-CoA (R00238, EC 2.3.1.16, 2.3.1.9). Catalysed by acetyl-CoA C-acetyltransferase: X969_01340, X969_22000, X969_06970, X969_15520; acetyl-CoA acyltransferase: fadA.
- [Dihydrolipoyllysine-residue (2-methylpropanoyl)transferase] S-(2-methylpropanoyl)dihydrolipoyllysine => 2-Methylpropanoyl-CoA + Enzyme N6-(dihydrolipoyl)lysine. 2-Methylpropanoyl-CoA + Enzyme N6-(dihydrolipoyl)lysine <=> CoA + [Dihydrolipoyllysine-residue (2-methylpropanoyl)transferase] S-(2-methylpropanoyl)dihydrolipoyllysine (R02662, EC 2.3.1.168). Catalysed by 2-oxoisovalerate dehydrogenase E2 component (dihydrolipoyl transacylase): X969_18295.
- 2-Methylpropanoyl-CoA => 2-Methylprop-2-enoyl-CoA. 2-Methylpropanoyl-CoA + Acceptor <=> 2-Methylprop-2-enoyl-CoA + Reduced acceptor (R02661, EC 1.3.8.1, 1.3.8.7). Catalysed by butyryl-CoA dehydrogenase: X969_06975; acyl-CoA dehydrogenase: X969_15810, X969_15355.
- 2-Methylprop-2-enoyl-CoA => (S)-3-Hydroxyisobutyryl-CoA. 2-Methylprop-2-enoyl-CoA + H2O <=> (S)-3-Hydroxyisobutyryl-CoA (R04224, EC 4.2.1.17). Catalysed by enoyl-CoA hydratase: X969_12770, X969_06980; 3-hydroxyacyl-CoA dehydrogenase / enoyl-CoA hydratase / 3-hydroxybutyryl-CoA epimerase / enoyl-CoA isomerase: fadB.
- (S)-3-Hydroxyisobutyrate <=> (S)-Methylmalonate semialdehyde. (S)-3-Hydroxyisobutyrate + NAD+ <=> (S)-Methylmalonate semialdehyde + NADH + H+ (R05066, EC 1.1.1.31). Catalysed by 3-hydroxyisobutyrate dehydrogenase: X969_22220.
- (S)-Methylmalonate semialdehyde => Methylmalonate. (S)-Methylmalonate semialdehyde + NAD+ + H2O <=> Methylmalonate + NADH + H+ (R03869, EC 1.2.1.3). Catalysed by aldehyde dehydrogenase (NAD+): X969_15330.
- 3-Methylcrotonyl-CoA <=> 3-Hydroxyisovaleryl-CoA. 3-Hydroxyisovaleryl-CoA <=> 3-Methylcrotonyl-CoA + H2O (R04137, EC 4.2.1.17). Catalysed by enoyl-CoA hydratase: X969_12770, X969_06980; 3-hydroxyacyl-CoA dehydrogenase / enoyl-CoA hydratase / 3-hydroxybutyryl-CoA epimerase / enoyl-CoA isomerase: fadB.
- Acetoacetate <=> Acetoacetyl-CoA. Succinyl-CoA + Acetoacetate <=> Succinate + Acetoacetyl-CoA (R00410, EC 2.8.3.5). Catalysed by 3-oxoacid CoA-transferase subunit A: X969_13390; 3-oxoacid CoA-transferase subunit B: X969_13385.
- Acetoacetate => Acetoacetyl-CoA. ATP + Acetoacetate + CoA <=> AMP + Diphosphate + Acetoacetyl-CoA (R01357, EC 6.2.1.16). Catalysed by acetoacetyl-CoA synthetase: X969_12455.
- L-Valine <=> 3-Methyl-2-oxobutanoic acid. L-Valine + 2-Oxoglutarate <=> 3-Methyl-2-oxobutanoic acid + L-Glutamate (R01214, EC 2.6.1.42). Catalysed by branched-chain amino acid aminotransferase: X969_11920.
- L-Valine <=> 3-Methyl-2-oxobutanoic acid. L-Valine + H2O + NAD+ <=> 3-Methyl-2-oxobutanoic acid + Ammonia + NADH + H+ (R01434, EC 1.4.1.9). Catalysed by leucine dehydrogenase: X969_21885.
- 2-Methyl-3-oxopropanoate => Propanoyl-CoA. 2-Methyl-3-oxopropanoate + CoA + NAD+ <=> Propanoyl-CoA + CO2 + NADH + H+ (R00922, EC 1.2.1.27). Catalysed by malonate-semialdehyde dehydrogenase (acetylating) / methylmalonate-semialdehyde dehydrogenase: X969_01415, X969_22225.
- L-Isoleucine <=> (S)-3-Methyl-2-oxopentanoic acid. L-Isoleucine + 2-Oxoglutarate <=> (S)-3-Methyl-2-oxopentanoic acid + L-Glutamate (R02199, EC 2.6.1.42). Catalysed by branched-chain amino acid aminotransferase: X969_11920.
- L-3-Aminoisobutanoate <=> (S)-Methylmalonate semialdehyde. L-Alanine + (S)-Methylmalonate semialdehyde <=> Pyruvate + L-3-Aminoisobutanoate (R04187, EC 2.6.1.18). Catalysed by beta-alanine--pyruvate transaminase: X969_01410.

Modules complete in this genome
- Leucine degradation, leucine => acetoacetate + acetyl-CoA (M00036)
